Organism: Aquirhabdus parva. Proteins placed by automatic annotation (unreviewed entries).

Sub-pathway: L-serine from 3-phospho-D-glycerate
Step 1 of 3: phosphoglycerate dehydrogenase (EC 1.1.1.95); 2-oxoglutarate reductase (EC 1.1.1.399). Genes: HYN46_03165 (A0A345P3U7)
  (2R)-3-phosphoglycerate + NAD(+) = 3-phosphooxypyruvate + NADH + H(+) [RHEA:12641]
  (R)-2-hydroxyglutarate + NAD(+) = 2-oxoglutarate + NADH + H(+) [RHEA:49612]
Step 2 of 3: phosphoserine transaminase (EC 2.6.1.52). Genes: serC (HYN46_08550, A0A345P6H2)
  O-phospho-L-serine + 2-oxoglutarate = 3-phosphooxypyruvate + L-glutamate [RHEA:14329]
  4-(phosphooxy)-L-threonine + 2-oxoglutarate = (R)-3-hydroxy-2-oxo-4-phosphooxybutanoate + L-glutamate [RHEA:16573]
Step 3 of 3: phosphoserine phosphatase (EC 3.1.3.3). Genes: serB (HYN46_00540, A0A345PAW8)
  O-phospho-L-serine + H2O = L-serine + phosphate [RHEA:21208]
  O-phospho-D-serine + H2O = D-serine + phosphate [RHEA:24873]

Pathway: L-serine biosynthesis (amino-acid biosynthesis) in Aquirhabdus parva.
